EMBL GEMs Actinoplanes missouriensis 431: Fatty Acid Metabolism
Organism: Actinoplanes missouriensis 431
6 reactions and 2 genes.
The model file names no subsystems; reactions are grouped by the subsystem or pathway that their identifiers have in BiGG, VMH, KEGG or MetaCyc, so a group may be only a fragment of its pathway.

1. Palmitoyl CoA desaturase  n C160CoA   n C161CoA, EC 1.14.19.1
   H+ + Nicotinamide adenine dinucleotide phosphate - reduced + O2 + Palmitoyl-CoA (n-C16:0CoA) -> 2 H2O + Hexadecenoyl-CoA (n-C16:1CoA) + Nicotinamide adenine dinucleotide phosphate  (cytosol)
   Genes: WP_014445639.1

2. Fatty acid synthase  n C140, EC 2.3.1.85
   Dodecanoate (n-C12:0) + 3 H+ + Malonyl-CoA + 2 Nicotinamide adenine dinucleotide phosphate - reduced -> CO2 + Coenzyme A + H2O + 2 Nicotinamide adenine dinucleotide phosphate + Tetradecanoate (n-C14:0)  (cytosol)
   Genes: WP_014441426.1

3. PLCD
   H2O + Phosphatidyl 1D myo inositol -> 1,2-Diacyl-sn-glycerol (dihexadecanoyl, n-C16:0) + H+ + 1D-myo-Inositol 1-phosphate  (cytosol)

4. PLIPA1E160, EC 3.1.1.32
   H2O + Phosphatidylethanolamine (dihexadecanoyl, n-C16:0) -> 2-Acyl-sn-glycero-3-phosphoethanolamine (n-C16:0) + H+ + Hexadecanoate (n-C16:0)  (cytosol)

5. PLIPA1E180, EC 3.1.1.32
   H2O + Phosphatidylethanolamine (dioctadecanoyl, n-C18:0) -> 2-Acyl-sn-glycero-3-phosphoethanolamine (n-C18:0) + H+ + Octadecanoate (n-C18:0)  (cytosol)

6. FAS200
   3 H+ + Malonyl-CoA + 2 Nicotinamide adenine dinucleotide phosphate - reduced + Octadecanoate (n-C18:0) -> CO2 + Coenzyme A + H2O + 2 Nicotinamide adenine dinucleotide phosphate + Arachidic acid  (cytosol)

Genes: WP_014445639.1, WP_014441426.1